Organism: Oryza sativa ssp. indica
Source: MapMan bin assignment (PLAZA 5.0)

Genes assigned to this bin (1):
- OsR498G0306787500.01

MapMan bin: External stimuli response > light > UV-A/blue light > phototropin-mediated photoperception > regulator kinase (BLUS)
Identifier: 26.1.2.2.2
Parent bin: External stimuli response > light > UV-A/blue light > phototropin-mediated photoperception
